# Pentose and glucuronate interconversions - Isoptericola variabilis
KEGG pathway iva00040
Organism: Isoptericola variabilis (Prokaryotes > Bacteria > Actinomycetota > Isoptericola)
Projected from a reference pathway through KEGG orthologs, so not all of it need apply to this organism.
Class: Metabolism > Carbohydrate metabolism

Glucuronate degradation, glucuronate => pyruvate + glyceraldehyde-3P (module M00061, complete in this genome):
Step 1: D-Glucuronate <=> D-Fructuronate (R01482, EC 5.3.1.12). Catalysed by glucuronate isomerase: Isova_0464.
Step 2: D-Fructuronate <=> D-Mannonate. D-Mannonate + NAD+ <=> D-Fructuronate + NADH + H+ (R02454, EC 1.1.1.57). Catalysed by fructuronate reductase: Isova_0466.
Step 3: D-Mannonate <=> 2-Dehydro-3-deoxy-D-gluconate. D-Mannonate <=> 2-Dehydro-3-deoxy-D-gluconate + H2O (R05606, EC 4.2.1.8). Catalysed by mannonate dehydratase: Isova_2036, Isova_2541.
Step 4: 2-Dehydro-3-deoxy-D-gluconate <=> 2-Dehydro-3-deoxy-6-phospho-D-gluconate. ATP + 2-Dehydro-3-deoxy-D-gluconate <=> ADP + 2-Dehydro-3-deoxy-6-phospho-D-gluconate (R01541, EC 2.7.1.45). Catalysed by 2-dehydro-3-deoxygluconokinase: Isova_0455.
Step 5: 2-Dehydro-3-deoxy-6-phospho-D-gluconate <=> Pyruvate + D-Glyceraldehyde 3-phosphate. 2-Dehydro-3-deoxy-6-phospho-D-gluconate <=> D-Glyceraldehyde 3-phosphate + Pyruvate (R05605, EC 4.1.2.14). Catalysed by 2-dehydro-3-deoxyphosphogluconate aldolase / (4S)-4-hydroxy-2-oxoglutarate aldolase: Isova_0454.

Further reactions:
UDP-glucose <=> UDP-glucuronate. UDP-glucose + H2O + 2 NAD+ <=> UDP-glucuronate + 2 NADH + 2 H+ (R00286, EC 1.1.1.22). Catalysed by UDPglucose 6-dehydrogenase: Isova_2394.
D-Xylulose <=> D-Xylulose 5-phosphate. ATP + D-Xylulose <=> ADP + D-Xylulose 5-phosphate (R01639, EC 2.7.1.17). Catalysed by xylulokinase: Isova_2558.
D-Glucose 1-phosphate => UDP-glucose. UTP + D-Glucose 1-phosphate <=> Diphosphate + UDP-glucose (R00289, EC 2.7.7.9). Catalysed by UTP--glucose-1-phosphate uridylyltransferase: Isova_1531.
D-Galacturonate <=> D-Tagaturonate (R01983, EC 5.3.1.12). Catalysed by glucuronate isomerase: Isova_0464.
L-Xylulose <=> L-Xylulose 1-phosphate. ATP + L-Xylulose <=> ADP + L-Xylulose 1-phosphate (R01902, EC 2.7.1.5). Catalysed by rhamnulokinase: Isova_0483.
L-Xylulose <=> L-Lyxose (R01906, EC 5.3.1.-). Catalysed by L-rhamnose isomerase / sugar isomerase: Isova_0480.
D-Xylose <=> D-Xylulose (R01432, EC 5.3.1.5). Catalysed by xylose isomerase: Isova_2557.
Xylitol => D-Xylose. Xylitol + Oxygen <=> D-Xylose + Hydrogen peroxide (R07152, EC 1.1.3.41). Catalysed by alditol oxidase: Isova_0124.
Pectate => 4-(4-Deoxy-alpha-D-gluc-4-enuronosyl)-D-galacturonate. Pectate <=> 4-(4-Deoxy-alpha-D-gluc-4-enuronosyl)-D-galacturonate + Pectate (R02361, EC 4.2.2.2, 4.2.2.9). Catalysed by pectate lyase: Isova_0026, Isova_0504; pectate disaccharide-lyase: Isova_1147.
D-Ribulose 5-phosphate <=> D-Xylulose 5-phosphate (R01529, EC 5.1.3.1). Catalysed by ribulose-phosphate 3-epimerase: Isova_1591.
L-Arabinose <=> L-Ribulose (R01761, EC 5.3.1.4). Catalysed by L-arabinose isomerase: Isova_0786.
L-Ribulose 5-phosphate <=> D-Xylulose 5-phosphate (R05850, EC 5.1.3.4). Catalysed by L-ribulose-5-phosphate 4-epimerase: Isova_0785.

Modules complete in this genome:
Glucuronate degradation, glucuronate => pyruvate + glyceraldehyde-3P (M00061)
